Lipopolysaccharide Biosynthesis / Recycling in Lutibacter maritimus DSM 24450
Subsystem of EMBL GEMs Lutibacter maritimus DSM 24450, a genome-scale metabolic model of Lutibacter maritimus DSM 24450. It holds 15 reactions and 11 genes.
The model file names no subsystems; reactions are grouped by the subsystem or pathway that their identifiers have in BiGG, VMH, KEGG or MetaCyc, so a group may be only a fragment of its pathway.

- D-Arabinose 5-phosphate + H2O + Phosphoenolpyruvate → 3-Deoxy-D-manno-octulosonate 8-phosphate + Phosphate in the cytosol. 3-deoxy -D-manno-octulosonic -acid 8-phosphate synthase (EC 2.5.1.55), encoded by WP_090226480.1.
- H2O + 3-Deoxy-D-manno-octulosonate 8-phosphate → 3-Deoxy-D-manno-2-octulosonate + Phosphate in the cytosol. 3-deoxy-manno-octulosonate-8-phosphatase (EC 3.1.3.45), encoded by WP_090222410.1.
- CTP + 3-Deoxy-D-manno-2-octulosonate → CMP-3-deoxy-D-manno-octulosonate + Diphosphate in the cytosol. 3-deoxy-manno-octulosonate cytidylyltransferase (EC 2.7.7.38), encoded by WP_090222457.1.
- CMP-3-deoxy-D-manno-octulosonate + 2,3,2'3'-Tetrakis(beta-hydroxymyristoyl)-D-glucosaminyl-1,6-beta-D-glucosamine 1,4'-bisphosphate → CMP + H+ + KDO-lipid IV(A) in the cytosol. 3-deoxy-D-manno-octulosonic acid transferase (EC 2.4.99.12), encoded by WP_090227116.1.
- CMP-3-deoxy-D-manno-octulosonate + KDO-lipid IV(A) → CMP + H+ + KDO(2)-lipid IV(A) in the cytosol. 3-deoxy-D-manno-octulosonic acid transferase (EC 2.4.99.13), encoded by WP_090227116.1.
- Undecaprenyl phosphate + UDPgalactose → UMP + Undecaprenyl-diphosphate-galactose in the cytosol. Galactosyltransferase LPS O antigen biosynthesis, no gene assigned.
- DTDP-L-rhamnose + Undecaprenyl-diphosphate-galactose → DTDP + H+ + Undecaprenyl-diphosphate-galactose-rhamnose in the cytosol. Rhamnosyl transferase LPS O antigen biosynthesis, no gene assigned.
- GDP-D-mannose + Undecaprenyl-diphosphate-galactose-rhamnose → GDP + H+ + Undecaprenyl-diphosphate-galactose-rhamnose-mannose in the cytosol. Mannosyl transferase LPS O antigen biosynthesis, no gene assigned.
- Undecaprenyl-diphosphate-galactose-rhamnose-mannose + CDP-abequose → CDP + H+ + Undecaprenyl diphosphate galactose-rhamnose-mannose-abequose in the cytosol. Abequosyl transferase LPS O antigen biosynthesis, no gene assigned.
- (R)-3-Hydroxytetradecanoyl-[acyl-carrier protein] + UDP-N-acetyl-D-glucosamine ⇌ Acyl carrier protein + UDP-3-O-(3-hydroxytetradecanoyl)-N-acetylglucosamine in the cytosol. UDP-N-acetylglucosamine acyltransferase (EC 2.3.1.129), encoded by WP_090223016.1 or (WP_089380648.1 and WP_090223016.1).
- H2O + UDP-3-O-(3-hydroxytetradecanoyl)-N-acetylglucosamine → Acetate + UDP-3-O-(3-hydroxytetradecanoyl)-D-glucosamine in the cytosol. UDP-3-O-acetylglucosamine deacetylase (EC 3.5.1.108), encoded by WP_090223018.1.
- (R)-3-Hydroxytetradecanoyl-[acyl-carrier protein] + UDP-3-O-(3-hydroxytetradecanoyl)-D-glucosamine → Acyl carrier protein + H+ + UDP-2,3-bis(3-hydroxytetradecanoyl)glucosamine in the cytosol. UDP-3-O-(3-hydroxymyristoyl)glucosamine acyltransferase (EC 2.3.1.191), encoded by WP_090223021.1.
- 2,3-Bis(3-hydroxytetradecanoyl)-beta-D-glucosaminyl 1-phosphate + UDP-2,3-bis(3-hydroxytetradecanoyl)glucosamine → H+ + Lipid A Disaccharide + UDP in the cytosol. Lipid A disaccaride synthase (EC 2.4.1.182), encoded by WP_090225811.1.
- ATP + Lipid A Disaccharide → ADP + H+ + 2,3,2'3'-Tetrakis(beta-hydroxymyristoyl)-D-glucosaminyl-1,6-beta-D-glucosamine 1,4'-bisphosphate in the cytosol. Tetraacyldisaccharide 4'kinase (EC 2.7.1.130), encoded by WP_090228374.1.
- H2O + UDP-2,3-bis(3-hydroxytetradecanoyl)glucosamine → 2 H+ + 2,3-Bis(3-hydroxytetradecanoyl)-beta-D-glucosaminyl 1-phosphate + UMP in the cytosol. UDP-sugar hydrolase (EC 3.6.1.54), encoded by WP_090223828.1.